Target: Cryaa
Organism: Mus musculus (translated from human by orthology)
Evidence: text mining, prediction, high-throughput screens or automatic expansion of pathway diagrams; not curated as such by hand
Identifier: P24622
Protein name: Alpha-crystallin A chain

Text-mined or predicted regulation:
1. Cdk1 (Cyclin-dependent kinase 1) acts on Cryaa [NetworKIN; PMID 17570479]
2. Prkcb (Protein kinase C beta type) acts on Cryaa [NetworKIN; PMID 17570479]
3. Prkg1 (cGMP-dependent protein kinase 1) acts on Cryaa [NetworKIN; PMID 17570479]
4. Rps6ka3 (Ribosomal protein S6 kinase alpha-3) acts on Cryaa [NetworKIN; PMID 17570479]
5. Sgk1 (Serine/threonine-protein kinase Sgk1) acts on Cryaa [NetworKIN; PMID 17570479]
6. Hivep1 induces transcription of Cryaa [ExTRI; PMID 1779432, 7836383, 8332460]
7. E2f1 (Transcription factor E2F1) induces transcription of Cryaa [ExTRI; PMID 11095619]
8. Erf induces transcription of Cryaa [ExTRI; PMID 10391946]
9. Jun (Transcription factor Jun) induces transcription of Cryaa [ExTRI; PMID 10391946]
10. Mafa (Transcription factor MafA) induces transcription of Cryaa [ExTRI; PMID 20718938]
11. Mafb (Transcription factor MafB) induces transcription of Cryaa [ExTRI; PMID 12081646]
12. Smarca5 (SWI/SNF-related matrix-associated actin-dependent regulator of chromatin subfamily A member 5) induces transcription of Cryaa [ExTRI; PMID 16675956]
13. Tfcp2 (Alpha-globin transcription factor CP2) induces transcription of Cryaa [ExTRI, GEREDB; PMID 9753426]
14. Usf1 (Upstream stimulatory factor 1) induces transcription of Cryaa [ExTRI; PMID 7753864]
15. Transcription factors without a cited paper, each regulates transcription of Cryaa: Egr1, Hnf4a, Mitf, Stat1, Znf263 [PAZAR, DoRothEA confidence D]
16. Phosphorylation at Ser45 by Cdk1 [KEA; PMID 17570479]
17. Phosphorylation at Thr140 by Prkcb [KEA; PMID 17570479]
18. Phosphorylation at Ser145 by Rps6ka3 [KEA; PMID 17570479]; Sgk1 [KEA; PMID 17570479]